EMBL GEMs Vibrio tritonius JCM 16456: Tyrosine metabolism
Organism: Vibrio tritonius JCM 16456
5 reactions and 4 genes.
The model file names no subsystems; reactions are grouped by the subsystem or pathway that their identifiers have in BiGG, VMH, KEGG or MetaCyc, so a group may be only a fragment of its pathway.

- 3-(4-Hydroxyphenyl)pyruvate + O2 -> CO2 + Homogentisate in the cytosol. 4 Hydroxyphenylpyruvateoxygen oxidoreductase (EC 1.13.11.27), encoded by WP_068713605.1.
- O2 + Homogentisate -> H+ + 4 Maleylacetoacetate in the cytosol. Homogentisateoxygen 1 2 oxidoreductase  decyclizing (EC 1.13.11.5), encoded by WP_068713606.1.
- 4 Maleylacetoacetate -> 4 Fumarylacetoacetate in the cytosol. Maleylacetoacetate isomerase (EC 5.2.1.2), encoded by WP_068713608.1.
- H2O + 4 Fumarylacetoacetate -> Acetoacetate + Fumarate + H+ in the cytosol. Fumarylacetoacetase (EC 3.7.1.2), no gene assigned.
- 2-Hydroxyhepta-2-4-dienedioate <-> 2-Oxohept-3-ene-1,7-dioate in the cytosol. 2-hydroxyhepta-2,4-diene-1,7-dioate isomerase, encoded by WP_068716262.1.